# Arginine biosynthesis - Denitrificimonas caeni
KEGG pathway dce00220
Organism: Denitrificimonas caeni (Prokaryotes > Bacteria > other Gammaproteobacteria > Denitrificimonas)
Derived from the reference map by orthology, which does not show that the pathway is active here.
Class: Metabolism > Amino acid metabolism

[Arginine biosynthesis, ornithine => arginine (module M00844, complete in this genome)]
1. Carbamoyl phosphate + L-Ornithine => L-Citrulline. Carbamoyl phosphate + L-Ornithine <=> Orthophosphate + L-Citrulline (R01398, EC 2.1.3.3). Catalysed by ornithine carbamoyltransferase: O6P33_11070.
2. L-Citrulline + L-Aspartate => N-(L-Arginino)succinate. ATP + L-Citrulline + L-Aspartate <=> AMP + Diphosphate + N-(L-Arginino)succinate (R01954, EC 6.3.4.5). Catalysed by argininosuccinate synthase: O6P33_10695.
3. N-(L-Arginino)succinate => L-Arginine + Fumarate. N-(L-Arginino)succinate <=> Fumarate + L-Arginine (R01086, EC 4.3.2.1). Catalysed by argininosuccinate lyase: argH (O6P33_00165).

[Ornithine-ammonia cycle (module M00978, partly present)]
1. Ammonia => L-Glutamine. ATP + L-Glutamate + Ammonia <=> ADP + Orthophosphate + L-Glutamine (R00253, EC 6.3.1.2). Catalysed by glutamine synthetase: glnA (O6P33_00285).
2. L-Glutamine => Carbamoyl phosphate. 2 ATP + L-Glutamine + HCO3- + H2O <=> 2 ADP + Orthophosphate + L-Glutamate + Carbamoyl phosphate (R00575, EC 6.3.5.5). Catalysed by carbamoyl-phosphate synthase large subunit: carB (O6P33_12460); carbamoyl-phosphate synthase small subunit: carA (O6P33_12470).
3. Carbamoyl phosphate => L-Citrulline. Reaction R01398 (O6P33_11070), as in step 1 of module M00844.
4. L-Citrulline => N-(L-Arginino)succinate. Reaction R01954 (O6P33_10695), as in step 2 of module M00844.
5. N-(L-Arginino)succinate => L-Arginine. Reaction R01086 (argH), as in step 3 of module M00844.
6. L-Arginine => CO2 + Ammonia. Reaction R13308. No gene is listed for this step.

[Ornithine biosynthesis, glutamate => ornithine (module M00028, partly present)]
1. L-Glutamate => N-Acetyl-L-glutamate. Acetyl-CoA + L-Glutamate <=> CoA + N-Acetyl-L-glutamate (R00259, EC 2.3.1.1). Catalysed by glutamate N-acetyltransferase / amino-acid N-acetyltransferase: argJ (O6P33_12855); amino-acid N-acetyltransferase: argA (O6P33_02180).
2. N-Acetyl-L-glutamate => N-Acetyl-L-glutamate 5-phosphate. ATP + N-Acetyl-L-glutamate <=> ADP + N-Acetyl-L-glutamate 5-phosphate (R02649, EC 2.7.2.8). Catalysed by acetylglutamate kinase: argB (O6P33_01105).
3. N-Acetyl-L-glutamate 5-phosphate => N-Acetyl-L-glutamate 5-semialdehyde. N-Acetyl-L-glutamate 5-semialdehyde + Orthophosphate + NADP+ <=> N-Acetyl-L-glutamate 5-phosphate + NADPH + H+ (R03443, EC 1.2.1.38). Catalysed by N-acetyl-gamma-glutamyl-phosphate reductase: argC (O6P33_00935).
4. N-Acetyl-L-glutamate 5-semialdehyde => N-Acetylornithine. Reaction R02283. No gene is listed for this step.
5. N-Acetylornithine <=> L-Ornithine. N-Acetylornithine + L-Glutamate <=> L-Ornithine + N-Acetyl-L-glutamate (R02282, EC 2.3.1.35). Catalysed by glutamate N-acetyltransferase / amino-acid N-acetyltransferase: argJ.

[Further reactions]
  L-Glutamate <=> Ammonia. L-Glutamate + NAD+ + H2O <=> 2-Oxoglutarate + Ammonia + NADH + H+ (R00243, EC 1.4.1.3). Catalysed by glutamate dehydrogenase (NAD(P)+): O6P33_12670.
  Ammonia <=> Carbamoyl phosphate. ATP + Ammonia + HCO3- <=> ADP + Carbamoyl phosphate + H2O (R00150, EC 2.7.2.2). Catalysed by carbamate kinase: arcC (O6P33_11065).
  L-Glutamate <=> Ammonia. L-Glutamate + NADP+ + H2O <=> 2-Oxoglutarate + Ammonia + NADPH + H+ (R00248, EC 1.4.1.3, 1.4.1.4). Catalysed by glutamate dehydrogenase (NAD(P)+): O6P33_12670; glutamate dehydrogenase (NADP+): gdhA (O6P33_00230).
  L-Arginine <=> L-Citrulline. L-Arginine + H2O <=> L-Citrulline + Ammonia (R00552, EC 3.5.3.6). Catalysed by arginine deiminase: O6P33_11075.
  L-Glutamine => Ammonia. L-Glutamine + H2O <=> L-Glutamate + Ammonia (R00256, EC 6.3.5.5). Catalysed by carbamoyl-phosphate synthase large subunit: carB; carbamoyl-phosphate synthase small subunit: carA.
  2-Oxoglutarate => L-Glutamate. L-Alanine + 2-Oxoglutarate <=> Pyruvate + L-Glutamate (R00258, EC 2.6.1.2). Catalysed by alanine-synthesizing transaminase: O6P33_11125.

[Modules complete in this genome]
  Arginine biosynthesis, ornithine => arginine (M00844)
